NAD(+) biosynthesis in Lacticaseibacillus sharpeae JCM 1186 = DSM 20505

Class: Cofactor biosynthesis. Proteins placed by automatic annotation (unreviewed entries).

Sub-pathway: nicotinate D-ribonucleotide from nicotinate
Step 1 of 1: nicotinate phosphoribosyltransferase (EC 6.3.4.21). Genes: FC18_GL000574 (A0A0R1ZJ34)
  5-phospho-alpha-D-ribose 1-diphosphate + nicotinate + ATP + H2O = nicotinate beta-D-ribonucleotide + ADP + phosphate + diphosphate [RHEA:36163]

Sub-pathway: deamido-NAD(+) from nicotinate D-ribonucleotide
Step 1 of 1: nicotinate-nucleotide adenylyltransferase (EC 2.7.7.18). Genes: nadD (FC18_GL000089, A0A0R1ZPI1)
  nicotinate beta-D-ribonucleotide + ATP + H(+) = deamido-NAD(+) + diphosphate [RHEA:22860]

Sub-pathway: NAD(+) from deamido-NAD(+) (ammonia route)
Step 1 of 1: NAD(+) synthase (EC 6.3.1.5). Genes: nadE (FC18_GL000575, A0A0R1ZTW0)
  deamido-NAD(+) + NH4(+) + ATP = AMP + diphosphate + NAD(+) + H(+) [RHEA:21188]
